Pathway: Carbapenem biosynthesis - Vibrio metoecus
KEGG pathway vmt00332
Organism: Vibrio metoecus (Prokaryotes > Bacteria > other Gammaproteobacteria > Vibrio)
Genes are placed on KEGG's reference pathway by orthology. The organism may not use every step.
Class: Metabolism > Biosynthesis of other secondary metabolites

Carbapenems are broad-spectrum beta-lactam antibiotics, which are often considered as the antibiotics of last resort. A naturally occurring carbapenem, thienamycin, was first discovered in Streptomyces cattleya. This diagram shows how a simple carbapenem, carbapenem-3-carboxylate, is synthesized from malonyl-CoA and pyrroline-5-carboxylate. For structurally complex carbapenems, such as thienamycin, olivanic acid, epi-thienamycin and carbapenems of the OA-6129 group, uncertainty remains about the mechanism and timing for the inversion of the C-5 carbapenam bridgehead, the desaturation of the C-2/C-3 bond and the attachment of the C-2 and C-6 side chains.

Reactions
L-Glutamate => L-Glutamyl 5-phosphate. ATP + L-Glutamate <=> ADP + L-Glutamyl 5-phosphate (R00239, EC 2.7.2.11). Catalysed by glutamate 5-kinase: proB (QYQ96_03025).
L-Glutamyl 5-phosphate => L-Glutamate 5-semialdehyde. L-Glutamate 5-semialdehyde + Orthophosphate + NADP+ <=> L-Glutamyl 5-phosphate + NADPH + H+ (R03313, EC 1.2.1.41). Catalysed by glutamate-5-semialdehyde dehydrogenase: QYQ96_03030.
